Complex: Predicted complex LRRC25-SLC25A16-SSTR5-TBC1D8B
Organism: Homo sapiens
Complex Portal accession: CPX-13335

Components:
SLC25A16 (Mitochondrial coenzyme A transporter SLC25A16, UniProt P16260)
SSTR5 (Somatostatin receptor type 5, UniProt P35346)
TBC1D8B (TBC1 domain family member 8B, UniProt Q0IIM8)
LRRC25 (Leucine-rich repeat-containing protein 25, UniProt Q8N386)

hu.MAP: huMAP3_08996.1
Evidence: machine learning method evidence used in automatic assertion (ECO:0008004)